Organism: Phreatobacter stygius. Proteins placed by automatic annotation (unreviewed entries).

Sub-pathway: CO(2) and formate from oxalate
Step 1 of 2: formyl-CoA transferase (EC 2.8.3.16). Genes: frc (E8M01_11865, A0A4D7AVB0)
  formyl-CoA + oxalate = oxalyl-CoA + formate [RHEA:16545]

Pathway: oxalate degradation (metabolic intermediate degradation) in Phreatobacter stygius.
